Menaquinone biosynthesis in Paracoccus shanxieyensis

Class: Quinol/quinone metabolism. Proteins placed by automatic annotation (unreviewed entries).

Sub-pathway: menaquinol from 1,4-dihydroxy-2-naphthoate
Step 2 of 2: demethylmenaquinone methyltransferase (EC 2.1.1.163); 2-methoxy-6-polyprenyl-1,4-benzoquinol methylase (EC 2.1.1.201). Genes: ubiE (GL284_15700, A0A6L6IYZ5)
  a 2-demethylmenaquinol + S-adenosyl-L-methionine = a menaquinol + S-adenosyl-L-homocysteine + H(+) [RHEA:42640]
  a 2-methoxy-6-(all-trans-polyprenyl)benzene-1,4-diol + S-adenosyl-L-methionine = a 5-methoxy-2-methyl-3-(all-trans-polyprenyl)benzene-1,4-diol + S-adenosyl-L-homocysteine + H(+) [RHEA:28286]
